Photosynthesis > photophosphorylation > photosystem II > assembly > HCF244-OHP assembly factor complex > component OHP2
Cucumis sativus L., MapMan bin assignment (PLAZA 5.0)

Identifier: 1.1.1.3.7.3
Parent bin: Photosynthesis > photophosphorylation > photosystem II > assembly > HCF244-OHP assembly factor complex

Genes assigned to this bin (1):
- CsaV3_6G005050
